# Phytohormone action > cytokinin

Organism: Fragaria vesca
Source: MapMan bin assignment (PLAZA 5.0)

Phytohormone action > cytokinin > biosynthesis (14):
- FvH4_2g23840
- FvH4_2g31610
- FvH4_2g38680
- FvH4_3g03400
- FvH4_3g04250
- FvH4_3g04300
- FvH4_3g04550
- FvH4_3g05590
- FvH4_3g17710
- FvH4_3g31870
- FvH4_4g14440
- FvH4_4g27230
- FvH4_6g16020
- FvH4_6g20040

Phytohormone action > cytokinin > perception and signal transduction (31):
- FvH4_4g23590
- FvH4_2g35290
- FvH4_6g18230
- FvH4_2g24320
- FvH4_2g00450
- FvH4_4g33130
- FvH4_4g19230
- FvH4_2g40890
- FvH4_4g16820
- FvH4_2g27180
- FvH4_6g04970
- FvH4_1g06050
- FvH4_6g25290
- FvH4_5g16240
- FvH4_3g01870
- FvH4_4g24870
- FvH4_1g01300
- FvH4_6g32380
- FvH4_5g39340
- FvH4_6g41180
- FvH4_6g29050
- FvH4_7g28980
- FvH4_7g25970
- FvH4_7g02970
- FvH4_3g03620
- FvH4_7g07970
- FvH4_2g00520
- FvH4_4g35230
- FvH4_6g29740
- FvH4_4g33470
- FvH4_3g33681

Phytohormone action > cytokinin > conjugation and degradation (9):
FvH4_1g07610 FvH4_1g07620 FvH4_2g30990 FvH4_2g39230 FvH4_3g03260 FvH4_3g04610 FvH4_6g24360 FvH4_6g24620 FvH4_7g02150

Phytohormone action > cytokinin > transport (2):
FvH4_4g28360, FvH4_2g37300

Identifier: 11.4
Parent bin: Phytohormone action
Child terms with annotated genes: Phytohormone action > cytokinin > biosynthesis (14); Phytohormone action > cytokinin > perception and signal transduction (31); Phytohormone action > cytokinin > conjugation and degradation (9); Phytohormone action > cytokinin > transport (2)
